Organism: Kaistella treverensis. Proteins placed by automatic annotation (unreviewed entries).

Sub-pathway: menaquinol from 1,4-dihydroxy-2-naphthoate
Step 1 of 2: 1,4-dihydroxy-2-naphthoate polyprenyltransferase (EC 2.5.1.74). Genes: menA (SAMN05421638_0398, A0A1I3JUX4)
  an all-trans-polyprenyl diphosphate + 1,4-dihydroxy-2-naphthoate + H(+) = a 2-demethylmenaquinol + CO2 + diphosphate [RHEA:26478]
Step 2 of 2: demethylmenaquinone methyltransferase (EC 2.1.1.163). Genes: menG (SAMN05421638_0942, A0A1I3KQ52)
  a 2-demethylmenaquinol + S-adenosyl-L-methionine = a menaquinol + S-adenosyl-L-homocysteine + H(+) [RHEA:42640]

Not placed at a step:
Member: 2-succinyl-5-enolpyruvyl-6-hydroxy-3-cyclohexene-1-carboxylic-acid synthase (EC 2.2.1.9). Genes: menD (SAMN05421638_1501, A0A1I3M3A0)
  isochorismate + 2-oxoglutarate + H(+) = 5-enolpyruvoyl-6-hydroxy-2-succinyl-cyclohex-3-ene-1-carboxylate + CO2 [RHEA:25593]
Member: 1,4-dihydroxy-2-naphthoyl-CoA synthase (EC 4.1.3.36). Genes: menB (SAMN05421638_0397, A0A1I3JUI7)
  2-succinylbenzoyl-CoA + H(+) = 1,4-dihydroxy-2-naphthoyl-CoA + H2O [RHEA:26562]

Pathway: menaquinone biosynthesis (quinol/quinone metabolism) in Kaistella treverensis.
